Organism: Mus musculus

Inferred computationally, by protein orthology, from the curated human pathway; names of forms and residue numbers follow that pathway's proteins.

Steps in order:

(1) FAD attaches to SDHA
Reaction: FAD + SDHA -> FAD-SDHA (Sdha)
Compartment: mitochondrial matrix
Enzyme or catalyst: SDHA, FAD binding
Activators (+): FUMA | Sdhaf2
Where:
  FAD-SDHA (Sdha): with 1'-(8alpha-FAD)-L-histidine at 99
  FUMA = fumarate(2-)
References, PMID: 36089066, 19628817
Next: step 2

(2) SDHAF4 binds to FAD-SDHA
Reaction: Sdhaf4 + FAD-SDHA (Sdha) -> FAD-SDHA:SDHAF4
Compartment: mitochondrial matrix
Where:
  FAD-SDHA:SDHAF4 = complex of Sdhaf4, FAD-SDHA (Sdha)
References, PMID: 35037426, 24954416
Next: step 4

(3) Transfer of Fe-S clusters to SDHB
Reaction: FXN:NFS1:ISD11:ISCU:2Fe-2S Cluster + Sdhaf1 + SDHB + Sdhaf3 + 2 ISCA1:ISCA2:4Fe-4S -> FXN:ISD11:NFS1:ISCU + Fe2+ + 2 ISCA1:ISCA2 + SDHB:2Fe-2S:3Fe-4S:4Fe-4S:SDHAF1:SDHAF3
Compartment: mitochondrial matrix
Enzyme or catalyst: 2 Iron:FXN, iron chaperone activity
Where:
  FXN:NFS1:ISD11:ISCU:2Fe-2S Cluster = complex of 2 LYRM4, 2 2Fe-2S cluster, 2 PXLP-K258-NFS1-1 (Nfs1), 2 ISCU-1, 2 FXN(81-210)
  2Fe-2S cluster = di-mu-sulfido-diiron(0)
  PXLP-K258-NFS1-1 (Nfs1): with N6-pyridoxal phosphate-L-lysine at 258
  ISCA1:ISCA2:4Fe-4S = complex of 4Fe-4S cluster, ISCA1:ISCA2
  4Fe-4S cluster = tetra-mu3-sulfido-tetrairon
  ISCA1:ISCA2 = complex of Homologues of ISCA1, ISCA2
  Homologues of ISCA1 = any of AK157302, ISCA1
  FXN:ISD11:NFS1:ISCU = complex of 2 LYRM4, 2 PXLP-K258-NFS1-1 (Nfs1), 2 ISCU-1, 2 FXN(81-210)
  SDHB:2Fe-2S:3Fe-4S:4Fe-4S:SDHAF1:SDHAF3 = complex of Sdhaf1, SDHB, Sdhaf3, 2Fe-2S cluster, 4Fe-4S, 3Fe-4S
  2 Iron:FXN = complex of 2 Fe2+, FXN(81-210)
References, PMID: 25488574, 30030361, 26749241, 28380382, 24954417
Follows, from another pathway: FXN:NFS1:ISD11:ISCU assembles 2Fe-2S iron-sulfur cluster; Formation of 4Fe-4S cluster on ISCA1:ISCA2
Next: step 4

(4) SDHA binds to SDHB
Reaction: FAD-SDHA:SDHAF4 + SDHB:2Fe-2S:3Fe-4S:4Fe-4S:SDHAF1:SDHAF3 -> Sdhaf4 + FAD-SDHA:SDHB:2Fe-2S:3Fe-4S:4Fe-4S:SDHFA1:SDHFA3
Compartment: mitochondrial matrix
Enzyme or catalyst: Sdhaf4, protein folding chaperone
Where:
  FAD-SDHA:SDHB:2Fe-2S:3Fe-4S:4Fe-4S:SDHFA1:SDHFA3 = complex of FAD-SDHA (Sdha), SDHB:2Fe-2S:3Fe-4S:4Fe-4S:SDHAF1:SDHAF3
References, PMID: 25488574, 24954417
Next: step 5

(5) SDHA:SDHB binds to SDHC:SDHD
Reaction: SDHC:SDHD:heme b [mitochondrial inner membrane] + FAD-SDHA:SDHB:2Fe-2S:3Fe-4S:4Fe-4S:SDHFA1:SDHFA3 [mitochondrial matrix] -> Sdhaf1 [mitochondrial matrix] + Sdhaf3 [mitochondrial matrix] + SDH complex [mitochondrial inner membrane]
Where:
  SDHC:SDHD:heme b = complex of SDHC, SDHD, HBUT, heme b
  HBUT = 4-hydroxybutyrate
  SDH complex = complex of SDHC:SDHD:heme b, FAD-SDHA (Sdha), SDHB:2Fe-2S:3Fe-4S:4Fe-4S
  SDHB:2Fe-2S:3Fe-4S:4Fe-4S = complex of 4Fe-4S, 2Fe-2S, 3Fe-4S, SDHB
References, PMID: 30030361, 25488574, 23043141, 19332149
Leads on, in another pathway, to: Succinate + Q10 => Fumarate + Q10H2

(6) ACAT1 tetramer acetylates IDH2 dimer
Reaction: IDH2 dimer + 2 Ac-CoA -> 2 H+ + 2 CoA + AcK-IDH2 dimer
Compartment: mitochondrial matrix
Enzyme or catalyst: ACAT1 tetramer, acetyltransferase activity (EC 2.3.1)
Where:
  IDH2 dimer = complex of 2 IDH2, 2 Mn2+
  Ac-CoA = acetyl-CoA(4-)
  CoA = coenzyme A(4-)
  AcK-IDH2 dimer = complex of 2 AcK-IDH2 (Idh2)
  AcK-IDH2 (Idh2): with N6-acetyl-L-lysine at 413
  ACAT1 tetramer = complex of 4 ACAT1(35-427) (Acat1)
References, PMID: 34289383, 20167786
Next: step 7

(7) SIRT3 deacetylates AcK-IDH2 dimer
Reaction: 2 NAD + AcK-IDH2 dimer -> IDH2 dimer + 2 2'-O-acetyl-ADP-ribose + 2 NAM
Compartment: mitochondrial matrix
Enzyme or catalyst: SIRT3(?-399):Zn2+, NAD-dependent protein lysine deacetylase activity (EC 2.3.1.286)
Where:
  2'-O-acetyl-ADP-ribose = 2''-O-acetyl-ADP-D-ribose(2-)
  NAM = nicotinamide
  SIRT3(?-399):Zn2+ = complex of Zn2+, SIRT3(?-399) (Sirt3)
References, PMID: 22416140, 34289383, 17923681, 37237500

(8) ROS,RNS oxidize ACO2:4Fe-4S
Reaction: ROS,RNS + ACO2:4Fe-4S -> Fe2+ + ACO2:3Fe-4S
Compartment: mitochondrial matrix
Enzyme or catalyst: ACO2:4Fe-4S, molecular sensor activity
Where:
  ROS,RNS = any of NO2, O2.-, ONOO-, hydroxyl radical, H2O2, CO3.-, NO
  NO2 = nitrogen dioxide
  O2.- = superoxide
  ONOO- = peroxynitrite
  hydroxyl radical = hydroxyl
  CO3.- = (dioxido)oxidocarbonate(.1-)
  NO = nitric oxide
  ACO2:4Fe-4S = complex of (4Fe-4S)(2+), ACO2
  (4Fe-4S)(2+) = tetra-mu3-sulfido-tetrairon(2+)
  ACO2:3Fe-4S = complex of ACO2, (3Fe-4S)(1+)
  (3Fe-4S)(1+) = Fe3S4 iron-sulfur cluster
References, PMID: 17349934, 11848830, 1315737
Next: step 9

(9) Frataxin transfers Fe2+ to ACO2
Reaction: 2 Iron:FXN + ACO2:3Fe-4S -> Fe2+ + ACO2:4Fe-4S + FXN(81-210)
Compartment: mitochondrial matrix
Enzyme or catalyst: 2 Iron:FXN, iron chaperone activity
References, PMID: 9989622, 36738801, 15247478

Members (19): AK157302, Acat1, Aco2, Fxn, Idh2, Isca1, Isca2, Iscu, Lyrm4, Nfs1, Sdha, Sdhaf1, Sdhaf2, Sdhaf3, Sdhaf4, Sdhb, Sdhc, Sdhd, Sirt3

Name of the pathway: Maturation of TCA enzymes and regulation of TCA cycle
Reactome R-MMU-9854311

Parent pathway: Citric acid cycle (TCA cycle)

References, PMID: 36581208